A KEGG organism pathway
Organism: Streptococcus zhangguiae (Prokaryotes > Bacteria > Bacilli > Streptococcus)
Derived from the reference map by orthology, which does not show that the pathway is active here.
Only part of this genome's gene assignments is listed here.

## Reactions
- 4-Methylcatechol => 2-Hydroxy-5-methyl-cis,cis-muconic semialdehyde. 4-Methylcatechol + Oxygen <=> 2-Hydroxy-5-methyl-cis,cis-muconic semialdehyde (R05295, EC 1.13.11.2). Catalysed by catechol 2,3-dioxygenase: J5M87_02505.
- 2,3-Dihydroxytoluene => 2-Hydroxy-6-keto-2,4-heptadienoate. 2,3-Dihydroxytoluene + Oxygen <=> 2-Hydroxy-6-keto-2,4-heptadienoate (R04089, EC 1.13.11.2). Catalysed by catechol 2,3-dioxygenase: J5M87_02505.

This pathway is Xylene degradation - Streptococcus zhangguiae.
KEGG pathway szg00622
Class: Metabolism > Xenobiotics biodegradation and metabolism
